MapMan bin: transport > p- and v-ATPases > H+-transporting two-sector ATPase > subunit C;transport
Species: Chlamydomonas reinhardtii
Database: MapMan bin assignment (MapMan 3, JGI v5.5)
Parent bin: transport > p- and v-ATPases > H+-transporting two-sector ATPase
Child terms with annotated genes: transport > p- and v-ATPases > H+-transporting two-sector ATPase > subunit C;transport > p- and v-ATPases (2)

transport > p- and v-ATPases > H+-transporting two-sector ATPase > subunit C;transport > p- and v-ATPases (2):
- CHLRE_12g529100v5 (uncharacterized protein)
- CHLRE_06g257450v5 (uncharacterized protein)
